Chlorocyclohexane and chlorobenzene degradation - Pectobacterium actinidiae
KEGG pathway pacb00361
Organism: Pectobacterium actinidiae (Prokaryotes > Bacteria > Enterobacteria > Pectobacterium)
Derived from the reference map by orthology, which does not show that the pathway is active here.
Class: Metabolism > Xenobiotics biodegradation and metabolism

Reactions
- 2,5-Dichloro-carboxymethylenebut-2-en-4-olide => 2,5-Dichloro-4-oxohex-2-enedioate. 2,5-Dichloro-carboxymethylenebut-2-en-4-olide + H2O <=> 2,5-Dichloro-4-oxohex-2-enedioate (R06835, EC 3.1.1.45). Catalysed by carboxymethylenebutenolidase: M9782_03120.
- Chloroacetic acid => Glycolate. Chloroacetic acid + H2O <=> Glycolate + Hydrochloric acid (R05287, EC 3.8.1.2). Catalysed by 2-haloacid dehalogenase: M9782_21050.
- cis-2-Chloro-4-carboxymethylenebut-2-en-1,4-olide => 2-Chloromaleylacetate. cis-2-Chloro-4-carboxymethylenebut-2-en-1,4-olide + H2O <=> 2-Chloromaleylacetate (R05511, EC 3.1.1.45). Catalysed by carboxymethylenebutenolidase: M9782_03120.
- trans-4-Carboxymethylenebut-2-en-4-olide => 2-Maleylacetate. trans-4-Carboxymethylenebut-2-en-4-olide + H2O <=> 2-Maleylacetate (R06838, EC 3.1.1.45). Catalysed by carboxymethylenebutenolidase: M9782_03120.
- cis-4-Carboxymethylenebut-2-en-4-olide => 2-Maleylacetate. cis-4-Carboxymethylenebut-2-en-4-olide + H2O <=> 2-Maleylacetate (R03893, EC 3.1.1.45). Catalysed by carboxymethylenebutenolidase: M9782_03120.
- Protoanemonin => cis-Acetylacrylate. Protoanemonin + H2O <=> cis-Acetylacrylate (R05510, EC 3.1.1.45). Catalysed by carboxymethylenebutenolidase: M9782_03120.
- 2,3,5-Trichlorodienelactone => 2,3,5-Trichloromaleylacetate. 2,3,5-Trichlorodienelactone + H2O <=> 2,3,5-Trichloromaleylacetate (R09136, EC 3.1.1.45). Catalysed by carboxymethylenebutenolidase: M9782_03120.
